A KEGG organism pathway
Organism: Vibrio scophthalmi (Prokaryotes > Bacteria > other Gammaproteobacteria > Vibrio)
Genes are placed on KEGG's reference pathway by orthology. The organism may not use every step.

Reactions:
  L-Methionine => S-Adenosyl-L-methionine. Orthophosphate + Diphosphate + S-Adenosyl-L-methionine <=> ATP + L-Methionine + H2O (R00177, EC 2.5.1.6). Catalysed by S-adenosylmethionine synthetase: metK (VSVS12_02845).
  3-Dehydroshikimate => 3,5-Dehydroshikimate. 3-Dehydroshikimate + NADP+ <=> 3,5-Dehydroshikimate + NADPH + H+ (R12885, EC 1.1.1.25). Catalysed by shikimate dehydrogenase: aroE (VSVS12_00263).

Name of this pathway: Biosynthesis of various plant secondary metabolites - Vibrio scophthalmi
KEGG pathway vsc00999
Class: Metabolism > Biosynthesis of other secondary metabolites
